Type II secretion/Type IV pili in Thermocoleostomius sinensis A174

Genome GCF_026802175.1 (Cyanobacteriota); 13 of 27 orthologous groups present.

- FimT, Type IV pilus assembly protein FimT or FimU (COG4970): OXH18_RS13275 (WP_268607560.1, 182 aa)
- GspD, Type II/type III secretion systems/type IV pilus secretin GspD/PulD/PilQ/YscC/InvG/EscC/HrcC,GspD/ SctC family (COG1450): OXH18_RS09575 (WP_268612396.1, 745 aa)
- GspE, Type II secretion system/type IV pilus assembly ATPase GspE/PulE/PilB (COG2804): OXH18_RS21285 (WP_268609473.1, 665 aa)
- GspF, Type II secretion system/type IV pilus membrane platform protein GspF/PulF/PilC (COG1459): OXH18_RS21295 (WP_268609475.1, 411 aa)
- GspL, Type II secretion system/type IV pilus alignment protein GspL/PulL/PilM (COG4972): OXH18_RS09590 (WP_268612401.1, 374 aa)
- GspM, Type II secretion system/type IV pilus alignment protein GspM/PulM/PilN (COG3166): OXH18_RS09585 (WP_268612400.1, 267 aa)
- GspO, Type II secretion system/type IV prepilin peptidase GspO/PulO/PilD (COG1989): OXH18_RS24440 (WP_268610149.1, 269 aa)
- GspO, Type II secretion system/type IV prepilin peptidase GspO/PulO/PilD (COG2165): OXH18_RS03645 (WP_268611060.1, 193 aa)
- PulJ, Type II secretion system protein PulJ/XcpW (COG4795): OXH18_RS13280 (WP_268607561.1, 378 aa)
- PilO, Type II secretion system/type IV pilus alignment protein PilO (COG3167): OXH18_RS09580 (WP_268612398.1, 269 aa)
- FimV, Type IV pilus assembly protein FimV (COG3170): OXH18_RS02255 (WP_268610796.1, 1617 aa)
- PilF, Type IV pilus assembly pilotin PilF, contains TPR repeats (COG3063): OXH18_RS00235 (WP_268610360.1, 771 aa), OXH18_RS10530 (WP_268612738.1, 268 aa), OXH18_RS12135 (WP_268613040.1, 1715 aa), OXH18_RS13470 (WP_268607598.1, 407 aa), OXH18_RS25060 (WP_268610284.1, 272 aa)
- PilT, Type IV pilus retraction ATPase PilT/PilU (COG2805): OXH18_RS10345 (WP_268612679.1, 448 aa), OXH18_RS21290 (WP_268609474.1, 372 aa)
Not found in this genome: EpsS (COG6003), GspC (COG3031), GspN (COG6001), GspS (COG6002), ComE (COG4796), PilA (COG4969), PilE (COG4968), PilJ (COG6004), PilV (COG4967), PilW (COG4966), PilX (COG4726), PilY1 (COG3419), PilX2 (COG6006), PilY2 (COG6005)
